Protein lipoylation via exogenous pathway in Opisthorchis felineus

Class: Protein modification. Proteins placed by automatic annotation (unreviewed entries).

Other members. Genes: CRM22_010626 (A0A4S2KRC2)
